TRPC1: predicted functional interactions
Reactome functional interaction network. Organism: Homo sapiens.

- TRPC1 has a predicted functional interaction (classifier score) with ORAI1 (0.91), PKD2 (0.89).